Organism: Daucus carota
Source: MapMan bin assignment (PLAZA 5.0)

Genes assigned to this bin (1):
- DCAR_023707

MapMan bin: Lipid metabolism > fatty acid biosynthesis > plastidial fatty acid synthase (ptFAS) system > ketoacyl-ACP synthase (ptKAS) activities > ketoacyl-ACP synthase II
Identifier: 5.1.4.2.2
Parent bin: Lipid metabolism > fatty acid biosynthesis > plastidial fatty acid synthase (ptFAS) system > ketoacyl-ACP synthase (ptKAS) activities
